Alloclostridium_intestinigallinarum_corn_gapFilled_adapted (ParkinsonLab/Chicken_microbiome): L-phenylalanine degradation VI (Stickland reaction)
Organism: Candidatus Alloclostridium intestinigallinarum
3 reactions and 1 gene.

1. L-Tryptophan:2-oxoglutarate aminotransferase, EC 2.6.1.1, 2.6.1.57, 2.6.1.27
   2-Oxoglutarate + L-Tryptophan ⇌ L-Glutamate + Indolepyruvate  (cytosol)
   Genes: k141_1027_432_1415

2. L-Phenylalanine:2-oxoglutarate aminotransferase, EC 2.6.1.1, 2.6.1.57, 2.6.1.27
   2-Oxoglutarate + L-Phenylalanine ⇌ L-Glutamate + Phenylpyruvate  (cytosol)
   Genes: k141_1027_432_1415

3. 5-Hydroxy-L-tryptophan:2-oxoglutarate aminotransferase, EC 2.6.1.1, 2.6.1.57, 2.6.1.27
   2-Oxoglutarate + 5-Hydroxy-L-tryptophan ⇌ L-Glutamate + 5-Hydroxyindolepyruvate  (cytosol)
   Genes: k141_1027_432_1415